Organism: Populus trichocarpa
Source: MapMan bin assignment (PLAZA 5.0)

Genes assigned to this bin (2):
- LOC7462847 (probable strigolactone esterase DAD2)
- LOC7488870 (probable strigolactone esterase DAD2)

MapMan bin: Phytohormone action > strigolactone > perception and signal transduction > receptor protein (D14)
Identifier: 11.9.2.1
Parent bin: Phytohormone action > strigolactone > perception and signal transduction
